Transport, Outer Membrane Porin in Treponema lecithinolyticum ATCC 700332
Subsystem of EMBL GEMs Treponema lecithinolyticum ATCC 700332, a genome-scale metabolic model of Treponema lecithinolyticum ATCC 700332. It holds 63 reactions and 1 gene.
The model file names no subsystems; reactions are grouped by the subsystem or pathway that their identifiers have in BiGG, VMH, KEGG or MetaCyc, so a group may be only a fragment of its pathway.

reaction | equation | compartment | EC | gene rule | PMID
23CAMPtex: 23cAMP transport via diffusion (extracellular to periplasm) | 2',3'-Cyclic AMP [extracellular space] <-> 2',3'-Cyclic AMP [periplasm] | several | - | - | -
23CCMPtex: 23cCMP transport via diffusion (extracellular to periplasm) | 2',3'-Cyclic CMP [extracellular space] <-> 2',3'-Cyclic CMP [periplasm] | several | - | - | -
23CGMPtex: 23cGMP transport via diffusion (extracellular to periplasm) | 2',3'-Cyclic GMP [extracellular space] <-> 2',3'-Cyclic GMP [periplasm] | several | - | - | -
23CUMPtex: 23cUMP transport via diffusion (extracellular to periplasm) | 2',3'-Cyclic UMP [extracellular space] <-> 2',3'-Cyclic UMP [periplasm] | several | - | - | -
3UMPtex: 3UMP transport via diffusion (extracellular to periplasm) | 3'-UMP [extracellular space] <-> 3'-UMP [periplasm] | several | - | - | -
4PEPTtex: LalaDgluMdapDala (pentapeptide) transport via diffusion (extracellular to periplasm) | L-alanine-D-glutamate-meso-2,6-diaminoheptanedioate-D-alanine [extracellular space] <-> L-alanine-D-glutamate-meso-2,6-diaminoheptanedioate-D-alanine [periplasm] | several | - | - | -
5DGLCNtex: 5-Dehydro-D-gluconate transport via diffusion (extracellular to periplasm) | 5-Dehydro-D-gluconate [extracellular space] <-> 5-Dehydro-D-gluconate [periplasm] | several | - | - | -
ACtex: Acetate transport via diffusion (extracellular to periplasm) | Acetate [extracellular space] <-> Acetate [periplasm] | several | - | HMPREF9193_RS09695 [WP_021687955_1] | -
ADEtex: Adenine transport via diffusion (extracellular to periplasm) | Adenine [extracellular space] <-> Adenine [periplasm] | several | - | - | -
ANHGMtex: GlcNAc-anhMurNAc transport via diffusion (extracellular to periplasm) | N-Acetyl-D-glucosamine(anhydrous)N-Acetylmuramic acid [extracellular space] <-> N-Acetyl-D-glucosamine(anhydrous)N-Acetylmuramic acid [periplasm] | several | - | - | -
BUTtex: Butyrate transport via diffusion (extracellular to periplasm) | Butyrate (n-C4:0) [extracellular space] <-> Butyrate (n-C4:0) [periplasm] | several | - | HMPREF9193_RS09695 [WP_021687955_1] | -
CA2tex: Calcium (Ca+2) transport via diffusion (extracellular to periplasm) | Calcium [extracellular space] <-> Calcium [periplasm] | several | 3.6.3.8 | HMPREF9193_RS09695 [WP_021687955_1] | -
CD2tex: Cadmium (Cd+2) transport via diffusion (extracellular to periplasm) | Cadmium [extracellular space] <-> Cadmium [periplasm] | several | - | HMPREF9193_RS09695 [WP_021687955_1] | -
CHTBStex: Chitobiose transport via diffusion (extracellular to periplasm) | N,N'-diacetylchitobiose [extracellular space] <-> N,N'-diacetylchitobiose [periplasm] | several | - | - | -
CLtex: Chloride (Cl-1) transport via diffusion (extracellular to periplasm) | Chloride [extracellular space] <-> Chloride [periplasm] | several | - | HMPREF9193_RS09695 [WP_021687955_1] | -
CO2tex: CO2 transport via diffusion (extracellular to periplasm) | CO2 [extracellular space] <-> CO2 [periplasm] | several | - | HMPREF9193_RS09695 [WP_021687955_1] | -
CU2tex: Copper (Cu+2) transport via diffusion (extracellular to periplasm) | Cu2+ [extracellular space] <-> Cu2+ [periplasm] | several | - | HMPREF9193_RS09695 [WP_021687955_1] | -
CYTDtex: Cytidine transport via diffusion (extracellular to periplasm) | Cytidine [extracellular space] <-> Cytidine [periplasm] | several | - | - | -
DALAtex: D-Alanine transport via diffusion (extracellular to periplasm) | D-Alanine [extracellular space] <-> D-Alanine [periplasm] | several | - | - | -
DARBtex: D-arabinose transport via diffusion (extracellular to periplasm) | D Arabinose [extracellular space] <-> D Arabinose [periplasm] | several | - | - | -
DCAtex: Decanoate transport via diffusion (extracellular to periplasm) | Decanoate (n-C10:0) [extracellular space] <-> Decanoate (n-C10:0) [periplasm] | several | - | - | -
ETOHtex: Ethanol transport via diffusion (extracellular to periplasm) | Ethanol [extracellular space] <-> Ethanol [periplasm] | several | - | HMPREF9193_RS09695 [WP_021687955_1] | -
FORtex: Formate transport via diffusion (extracellular to periplasm) | Formate [extracellular space] <-> Formate [periplasm] | several | - | HMPREF9193_RS09695 [WP_021687955_1] | -
FRUURtex: D-fructuronate transport via diffusion (extracellular) | D-Fructuronate [extracellular space] <-> D-Fructuronate [periplasm] | several | - | - | -
FUMtex: Fumarate transport via diffusion (extracellular to periplasm) | Fumarate [extracellular space] <-> Fumarate [periplasm] | several | - | - | -
G1Ptex: D-glucose 1-phosphate transport via diffusion | D-Glucose 1-phosphate [extracellular space] <-> D-Glucose 1-phosphate [periplasm] | several | - | - | -
GAL1Ptex: D-galactose 1-phosphate transport via diffusion (extracellular to periplasm) | Alpha-D-Galactose 1-phosphate [extracellular space] <-> Alpha-D-Galactose 1-phosphate [periplasm] | several | - | - | -
GALURtex: D-galacturonate transport via diffusion (extracellular to periplasm) | D-Galacturonate [extracellular space] <-> D-Galacturonate [periplasm] | several | - | HMPREF9193_RS09695 [WP_021687955_1] | -
GLCURtex: D-glucuronat transport via diffusion (extracellular to periplasm) | D-Glucuronate [extracellular space] <-> D-Glucuronate [periplasm] | several | - | HMPREF9193_RS09695 [WP_021687955_1] | -
GLYCtex: Glycerol transport via diffusion (extracellular to periplasm) | Glycerol [extracellular space] <-> Glycerol [periplasm] | several | - | HMPREF9193_RS09695 [WP_021687955_1] | -
GSNtex: Guanosine transport via diffusion (extracellular to periplasm) | Guanosine [extracellular space] <-> Guanosine [periplasm] | several | - | - | -
H2Otex: H2O transport via diffusion (extracellular to periplasm) | H2O [extracellular space] <-> H2O [periplasm] | several | - | HMPREF9193_RS09695 [WP_021687955_1] (can also be spontaneous) | -
H2Stex: H2s transport via diffusion (extracellular to periplasm) | Hydrogen sulfide [extracellular space] <-> Hydrogen sulfide [periplasm] | several | - | - | -
H2tex: Hydrogen transport via diffusion (extracellular to periplasm) | H2 [extracellular space] <-> H2 [periplasm] | several | - | HMPREF9193_RS09695 [WP_021687955_1] | -
Htex: Proton transport via diffusion (extracellular to periplasm) | H+ [extracellular space] <-> H+ [periplasm] | several | - | HMPREF9193_RS09695 [WP_021687955_1] | -
HXAtex: Hexanoate transport via diffusion (extracellular to periplasm) | Hexanoate (n-C6:0) [extracellular space] <-> Hexanoate (n-C6:0) [periplasm] | several | - | - | -
HYXNtex: Hypoxanthine transport via diffusion (extracellular to periplasm) | Hypoxanthine [extracellular space] <-> Hypoxanthine [periplasm] | several | - | HMPREF9193_RS09695 [WP_021687955_1] | -
ILEtex: L-isoleucine transport via diffusion (extracellular to periplasm) | L-Isoleucine [extracellular space] <-> L-Isoleucine [periplasm] | several | - | HMPREF9193_RS09695 [WP_021687955_1] | -
Ktex: Potassium transport via diffusion (extracellular to periplasm) | Potassium [extracellular space] <-> Potassium [periplasm] | several | - | HMPREF9193_RS09695 [WP_021687955_1] | -
LEUtex: L-leucine transport via diffusion (extracellular to periplasm) | L-Leucine [extracellular space] <-> L-Leucine [periplasm] | several | - | HMPREF9193_RS09695 [WP_021687955_1] | -
LYStex: L-lysine transport via diffusion (extracellular to periplasm) | L-Lysine [extracellular space] <-> L-Lysine [periplasm] | several | - | HMPREF9193_RS09695 [WP_021687955_1] | -
MEOHtex: Methanol transport via diffusion (extracellular to periplasm) | Methanol [extracellular space] <-> Methanol [periplasm] | several | - | HMPREF9193_RS09695 [WP_021687955_1] | -
METtex: L-methionine transport via diffusion (extracellular to periplasm) | L-Methionine [extracellular space] <-> L-Methionine [periplasm] | several | - | - | -
MG2tex: Magnesium (Mg+2) transport via diffusion (extracellular to periplasm) | Magnesium [extracellular space] <-> Magnesium [periplasm] | several | - | HMPREF9193_RS09695 [WP_021687955_1] | -
MNtex: Manganese (Mn+2) transport via diffusion (extracellular to periplasm) | Mn2+ [extracellular space] <-> Mn2+ [periplasm] | several | - | HMPREF9193_RS09695 [WP_021687955_1] | -
NAtex: Sodium transport via diffusion (extracellular to periplasm) | Sodium [extracellular space] <-> Sodium [periplasm] | several | - | HMPREF9193_RS09695 [WP_021687955_1] | -
NH4tex: Ammonia transport via diffusion (extracellular to periplasm) | Ammonium [extracellular space] <-> Ammonium [periplasm] | several | - | HMPREF9193_RS09695 [WP_021687955_1] (can also be spontaneous) | -
NI2tex: Nickel transport via diffusion (extracellular to periplasm) | Nickel [extracellular space] <-> Nickel [periplasm] | several | - | HMPREF9193_RS09695 [WP_021687955_1] | -
NO2tex: Nitrite transport via diffusion (extracellular to periplasm) | Nitrite [extracellular space] <-> Nitrite [periplasm] | several | - | HMPREF9193_RS09695 [WP_021687955_1] | -
NO3tex: Nitrate transport via diffusion (extracellular to periplasm) | Nitrate [extracellular space] <-> Nitrate [periplasm] | several | - | HMPREF9193_RS09695 [WP_021687955_1] | -
OCTAtex: Octanoate transport via diffusion (extracellular to periplasm) | Octanoate (n-C8:0) [extracellular space] <-> Octanoate (n-C8:0) [periplasm] | several | - | - | -
ORNtex: Ornithine transport via diffusion (extracellular to periplasm) | Ornithine [extracellular space] <-> Ornithine [periplasm] | several | - | - | -
PItex: Phosphate transport via diffusion (extracellular to periplasm) | Phosphate [extracellular space] <-> Phosphate [periplasm] | several | - | HMPREF9193_RS09695 [WP_021687955_1] | -
PPAtex: Propionate transport via diffusion | Propionate (n-C3:0) [extracellular space] <-> Propionate (n-C3:0) [periplasm] | several | - | HMPREF9193_RS09695 [WP_021687955_1] | -
PYRtex: Pyruvate transport via diffusion (extracellular to periplasm) | Pyruvate [extracellular space] <-> Pyruvate [periplasm] | several | - | HMPREF9193_RS09695 [WP_021687955_1] | -
RIBtex: Ribose transport via diffusion (extracellular to periplasm) | D-Ribose [extracellular space] <-> D-Ribose [periplasm] | several | - | - | -
SO3tex: Sulfite transport via diffusion (extracellular to periplasm) | Sulfite [extracellular space] <-> Sulfite [periplasm] | several | - | HMPREF9193_RS09695 [WP_021687955_1] | -
THMtex: Thiamine transport via diffusion (extracellular to periplasm) | Thiamin [extracellular space] <-> Thiamin [periplasm] | several | - | - | -
TSULtex: Thiosulfate transport via diffusion (extracellular to periplasm) | Thiosulfate [extracellular space] <-> Thiosulfate [periplasm] | several | - | HMPREF9193_RS09695 [WP_021687955_1] | -
VALtex: L-valine transport via diffusion (extracellular to periplasm) | L-Valine [extracellular space] <-> L-Valine [periplasm] | several | - | HMPREF9193_RS09695 [WP_021687955_1] | -
XYLtex: D-xylose transport via diffusion (extracellular to periplasm) | D-Xylose [extracellular space] <-> D-Xylose [periplasm] | several | - | - | -
XYLUtex: L-xylulose transport via diffusion (extracellular to periplasm) | L-Xylulose [extracellular space] <-> L-Xylulose [periplasm] | several | - | - | -
Zn2tex: Zinc (Zn+2) transport via diffusion (extracellular to periplasm) | Zinc [extracellular space] <-> Zinc [periplasm] | several | - | HMPREF9193_RS09695 [WP_021687955_1] | -